Nucleotide Salvage Pathway in Hydrogenovibrio halophilus DSM 15072
Subsystem of EMBL GEMs Hydrogenovibrio halophilus DSM 15072, a genome-scale metabolic model of Hydrogenovibrio halophilus DSM 15072. It holds 70 reactions and 43 genes.
The model file names no subsystems; reactions are grouped by the subsystem or pathway that their identifiers have in BiGG, VMH, KEGG or MetaCyc, so a group may be only a fragment of its pathway.

1. Adenylate kinase, EC 2.7.4.3
   AMP + ATP <=> 2 ADP  (cytosol)
   Genes: WP_019895388.1

2. Adentylate kinase (GTP), EC 2.7.4.4
   AMP + GTP <=> ADP + GDP  (cytosol)
   Genes: WP_019895388.1

3. Adenylate cyclase, EC 4.6.1.1
   ATP => CAMP + Diphosphate  (cytosol)
   Genes: WP_028485355.1

4. 3',5'-cyclic-nucleotide phosphodiesterase, EC 3.1.4.53
   CAMP + H2O => AMP + H+  (cytosol)
   Genes: WP_083919136.1

5. Adenine phosphoribosyltransferase, EC 2.4.2.8
   Adenine + 5-Phospho-alpha-D-ribose 1-diphosphate => AMP + Diphosphate  (cytosol)
   Genes: WP_019895014.1

6. Ap4A synthetase, EC 2.7.7
   2 ATP + H+ => P1,P4-Bis(5'-adenosyl) tetraphosphate + Diphosphate  (cytosol)
   Genes: WP_019894409.1

7. Ap4A hydrolase, EC 3.6.1.41
   P1,P4-Bis(5'-adenosyl) tetraphosphate + H2O => 2 ADP + 2 H+  (cytosol)
   Genes: WP_019895970.1

8. ATP amine hydrolysis (spontaneous), EC 3.5.4.18
   ATP + H+ + H2O => ITP + Ammonium  (cytosol)
   Genes: none (spontaneous)

9. Adentylate kinase (ITP)
   AMP + ITP <=> ADP + IDP  (cytosol)
   Genes: WP_019895388.1

10. Nucleoside-triphosphatase (ITP), EC 3.6.1.5
   H2O + ITP => H+ + IDP + Phosphate  (cytosol)
   Genes: WP_019895669.1

11. Nucleoside triphosphate pyrophosphorylase (itp), EC 3.6.1.8
   H2O + ITP => H+ + IMP + Diphosphate  (cytosol)
   Genes: WP_019895395.1

12. 5'-nucleotidase (IMP), EC 3.1.3.5
   H2O + IMP => Inosine + Phosphate  (cytosol)
   Genes: WP_019896371.1

13. Insosine kinase, EC 2.7.1.73
   ATP + Inosine => ADP + H+ + IMP  (cytosol)

14. Cytidylate kinase (CMP), EC 2.7.4.25
   ATP + CMP <=> ADP + CDP  (cytosol)
   Genes: WP_019896321.1

15. Nucleoside-diphosphate kinase (ATP:CDP), EC 2.7.4.6
   ATP + CDP <=> ADP + CTP  (cytosol)
   Genes: WP_019894541.1 or WP_019895388.1

16. Nucleoside-triphosphatase (CTP), EC 3.6.1.5
   CTP + H2O => CDP + H+ + Phosphate  (cytosol)
   Genes: WP_019895669.1

17. Ribonucleoside-diphosphate reductase (CDP), EC 1.17.4.1
   CDP + Reduced thioredoxin => DCDP + H2O + Oxidized thioredoxin  (cytosol)
   Genes: WP_019894989.1 or (WP_028485153.1 and WP_028485379.1) or (WP_019894989.1 and WP_028485153.1 and WP_028485379.1) or (WP_019896170.1 and WP_028485153.1 and WP_028485379.1)

18. Cytidylate kinase (dCMP), EC 2.7.4.25
   ATP + DCMP <=> ADP + DCDP  (cytosol)
   Genes: WP_019896321.1

19. Nucleoside-diphosphate kinase (ATP:dCDP), EC 2.7.4.6
   ATP + DCDP <=> ADP + DCTP  (cytosol)
   Genes: WP_019894541.1 or WP_019895388.1

20. DCTP deaminase, EC 3.5.4.13
   DCTP + H+ + H2O => DUTP + Ammonium  (cytosol)
   Genes: WP_019896494.1

21. DUTP diphosphatase, EC 3.6.1.23
   DUTP + H2O => DUMP + H+ + Diphosphate  (cytosol)
   Genes: WP_019895531.1

22. 5'-nucleotidase (dUMP), EC 3.1.3.89
   DUMP + H2O => Deoxyuridine + Phosphate  (cytosol)
   Genes: WP_019894028.1 or WP_019896371.1

23. Deoxyuridine kinase (ATP:Deoxyuridine), EC 2.7.1.21
   ATP + Deoxyuridine => ADP + DUMP + H+  (cytosol)

24. Thymidylate synthase, EC 2.1.1.45
   DUMP + 5,10-Methylenetetrahydrofolate => 7,8-Dihydrofolate + DTMP  (cytosol)
   Genes: WP_019894599.1 or WP_028485350.1

25. DTMP kinase, EC 2.7.4.9
   ATP + DTMP <=> ADP + DTDP  (cytosol)
   Genes: WP_028485376.1

26. Nucleoside-diphosphate kinase (ATP:dTDP), EC 2.7.4.6
   ATP + DTDP <=> ADP + DTTP  (cytosol)
   Genes: WP_019894541.1 or WP_019895388.1

27. 5'-nucleotidase (dTMP), EC 3.1.3.89
   DTMP + H2O => Phosphate + Thymidine  (cytosol)
   Genes: WP_019894028.1 or WP_019896371.1

28. Thymidine kinase (ATP:thymidine), EC 2.7.1.21
   ATP + Thymidine => ADP + DTMP + H+  (cytosol)

29. Uridylate kinase (dUMP), EC 2.7.4.9
   ATP + DUMP <=> ADP + DUDP  (cytosol)
   Genes: WP_019896398.1

30. Nucleoside-diphosphate kinase (ATP:dUDP), EC 2.7.4.6
   ATP + DUDP <=> ADP + DUTP  (cytosol)
   Genes: WP_019894541.1 or WP_019895388.1

31. Deoxyuridine phosphorylase, EC 2.4.2.4
   Deoxyuridine + Phosphate <=> 2-Deoxy-D-ribose 1-phosphate + Uracil  (cytosol)

32. Purine-nucleoside phosphorylase (Deoxyguanosine), EC 2.4.2.4
   Deoxyguanosine + Phosphate <=> 2-Deoxy-D-ribose 1-phosphate + Guanine  (cytosol)

33. Purine-nucleoside phosphorylase (Deoxyinosine), EC 2.4.2.4
   Deoxyinosine + Phosphate <=> 2-Deoxy-D-ribose 1-phosphate + Hypoxanthine  (cytosol)

34. Guanine phosphoribosyltransferase, EC 2.4.2.8
   Guanine + 5-Phospho-alpha-D-ribose 1-diphosphate => GMP + Diphosphate  (cytosol)
   Genes: WP_019895014.1

35. Guanylate kinase (GMP:ATP), EC 2.7.4.8
   ATP + GMP <=> ADP + GDP  (cytosol)
   Genes: WP_019895267.1

36. 5'-nucleotidase (GMP), EC 3.1.3.5
   GMP + H2O => Guanosine + Phosphate  (cytosol)
   Genes: WP_019894028.1 or WP_019896371.1

37. Purine-nucleoside phosphorylase (Guanosine), EC 2.4.2.15
   Guanosine + Phosphate <=> Guanine + Alpha-D-Ribose 1-phosphate  (cytosol)

38. Pyrimidine-nucleoside phosphorylase (uracil), EC 2.4.2.3
   Phosphate + Uridine <=> Alpha-D-Ribose 1-phosphate + Uracil  (cytosol)

39. Deoxyadenylate kinase, EC 2.7.4.3
   ATP + DAMP <=> ADP + DADP  (cytosol)
   Genes: WP_019894874.1 or WP_019895388.1

40. Nucleoside-diphosphate kinase (ATP:dADP), EC 2.7.4.6
   ATP + DADP <=> ADP + DATP  (cytosol)
   Genes: WP_019894541.1 or WP_019895388.1

41. DATP amine hydrolysis (spontaneous)
   DATP + H+ + H2O => DITP + Ammonium  (cytosol)
   Genes: none (spontaneous)

42. Nucleoside triphosphate pyrophosphorylase (ditp), EC 3.6.1.66
   DITP + H2O => DIMP + H+ + Diphosphate  (cytosol)
   Genes: WP_019895395.1

43. 5'-nucleotidase (dIMP)
   DIMP + H2O => Deoxyinosine + Phosphate  (cytosol)
   Genes: WP_019896371.1

44. Diguanylate cyclase
   2 GTP => 2 Diphosphate + Cyclic diguanosine monophosphate  (cytosol)
   Genes: WP_019894226.1 or WP_019894496.1 or WP_019894580.1 or WP_019894582.1 or WP_019895013.1 or WP_019895117.1 or WP_019895203.1 or WP_019895368.1 or WP_019895642.1 or WP_019896179.1 or WP_051083134.1 or WP_083919043.1 or WP_083919117.1 or WP_083919129.1 or WP_083919148.1 or WP_083919153.1

45. GTP amine hydrolysis (spontaneous)
   GTP + H+ + H2O => Ammonium + XTP  (cytosol)
   Genes: none (spontaneous)

46. Nucleoside triphosphate pyrophosphorylase (xtp), EC 3.6.1.66
   H2O + XTP => H+ + Diphosphate + Xanthosine 5'-phosphate  (cytosol)
   Genes: WP_019895395.1

47. 5'-nucleotidase (XMP), EC 3.1.3.5
   H2O + Xanthosine 5'-phosphate => Phosphate + Xanthosine  (cytosol)
   Genes: WP_019894028.1 or WP_019896371.1

48. Linear diguanylate phosphodiesterase
   H2O + 5-Phosphoguanylyl(3->5)guanosine => 2 GMP + H+  (cytosol)

49. Nucleoside-diphosphate kinase (ATP:GDP), EC 2.7.4.6
   ATP + GDP <=> ADP + GTP  (cytosol)
   Genes: WP_019894541.1 or WP_019895388.1

50. Nucleoside-diphosphate kinase (ATP:UDP), EC 2.7.4.6
   ATP + UDP <=> ADP + UTP  (cytosol)
   Genes: WP_019894541.1 or WP_019895388.1

51. Nicotinate-nucleotide adenylyltransferase, EC 2.7.7.18
   ATP + H+ + Nicotinate D-ribonucleotide <=> Deamino-NAD+ + Diphosphate  (cytosol)
   Genes: WP_019894681.1

52. 5'-nucleotidase (UMP), EC 3.1.3.5
   H2O + UMP => Phosphate + Uridine  (cytosol)
   Genes: WP_019894028.1 or WP_019896371.1

53. 5'-nucleotidase (dCMP), EC 3.1.3.89
   DCMP + H2O => Deoxycytidine + Phosphate  (cytosol)
   Genes: WP_019894028.1 or WP_019896371.1

54. 5'-nucleotidase (CMP), EC 3.1.3.91
   CMP + H2O => Cytidine + Phosphate  (cytosol)
   Genes: WP_019894028.1 or WP_019896371.1

55. Cytidine kinase (GTP), EC 2.7.1.48
   Cytidine + GTP => CMP + GDP + H+  (cytosol)

56. 5'-nucleotidase (dAMP), EC 3.1.3.89
   DAMP + H2O => Deoxyadenosine + Phosphate  (cytosol)
   Genes: WP_019894028.1 or WP_019896371.1

57. 5'-nucleotidase (AMP), EC 3.1.3.5
   AMP + H2O => Adenosine + Phosphate  (cytosol)
   Genes: WP_019894028.1 or WP_019896371.1

58. Adenosine kinase, EC 2.7.1.74
   Adenosine + ATP => ADP + AMP + H+  (cytosol)
   Genes: WP_019895388.1

59. Nucleoside-triphosphatase (GTP), EC 3.6.5.6
   GTP + H2O => GDP + H+ + Phosphate  (cytosol)
   Genes: WP_019895669.1

60. Nucleoside triphosphate pyrophosphorylase (gtp), EC 3.6.1.8
   GTP + H2O => GMP + H+ + Diphosphate  (cytosol)
   Genes: WP_019894571.1

61. Nucleoside triphosphate tripolyhydrolase
   GTP + H2O => Guanosine + Inorganic triphosphate  (cytosol)
   Genes: WP_019896480.1

62. Ribonucleoside-diphosphate reductase (ADP), EC 1.17.4.1
   ADP + Reduced thioredoxin => DADP + H2O + Oxidized thioredoxin  (cytosol)
   Genes: WP_019894989.1 or (WP_028485153.1 and WP_028485379.1) or (WP_019894989.1 and WP_028485153.1 and WP_028485379.1) or (WP_019896170.1 and WP_028485153.1 and WP_028485379.1)

63. Ribonucleoside-diphosphate reductase (GDP), EC 1.17.4.1
   GDP + Reduced thioredoxin => DGDP + H2O + Oxidized thioredoxin  (cytosol)
   Genes: WP_019894989.1 or (WP_028485153.1 and WP_028485379.1) or (WP_019894989.1 and WP_028485153.1 and WP_028485379.1) or (WP_019896170.1 and WP_028485153.1 and WP_028485379.1)

64. Deoxyguanylate kinase (dGMP:ATP), EC 2.7.4.8
   ATP + DGMP <=> ADP + DGDP  (cytosol)
   Genes: WP_019895267.1

65. Nucleoside-diphosphate kinase (ATP:dGDP), EC 2.7.4.6
   ATP + DGDP <=> ADP + DGTP  (cytosol)
   Genes: WP_019894541.1 or WP_019895388.1

66. Nucleoside triphosphate pyrophosphorylase (dgtp), EC 3.6.1.19
   DGTP + H2O => DGMP + H+ + Diphosphate  (cytosol)
   Genes: WP_019894571.1

67. 5'-nucleotidase (dGMP), EC 3.1.3.89
   DGMP + H2O => Deoxyguanosine + Phosphate  (cytosol)
   Genes: WP_019894028.1 or WP_019896371.1

68. Nucleoside triphosphate tripolyhydrolase, EC 3.1.5.1
   DGTP + H2O => Deoxyguanosine + Inorganic triphosphate  (cytosol)
   Genes: WP_019896480.1

69. Ribonucleoside-diphosphate reductase (UDP), EC 1.17.4.1
   Reduced thioredoxin + UDP => DUDP + H2O + Oxidized thioredoxin  (cytosol)
   Genes: WP_019894989.1 or (WP_028485153.1 and WP_028485379.1) or (WP_019894989.1 and WP_028485153.1 and WP_028485379.1) or (WP_019896170.1 and WP_028485153.1 and WP_028485379.1)

70. UMP kinase, EC 2.7.4.4
   ATP + UMP <=> ADP + UDP  (cytosol)
   Genes: WP_019896321.1 or WP_019896398.1